UMP biosynthesis via salvage pathway in Maridesulfovibrio hydrothermalis AM13 = DSM 14728

Class: Pyrimidine metabolism. Proteins placed by automatic annotation (unreviewed entries).

Sub-pathway: UMP from uracil
Step 1 of 1: uracil phosphoribosyltransferase (EC 2.4.2.9). Genes: upp (DESAM_21917, L0RDB1)
  UMP + diphosphate = 5-phospho-alpha-D-ribose 1-diphosphate + uracil [RHEA:13017]
